Pantothenate biosynthesis II

Organism: Fragaria vesca
Source: Plant Reactome R-FVE-1119544; GO: pantothenate biosynthetic process (GO:0015940)

Inferred computationally, by protein orthology, from the curated rice pathway; names of forms and residue numbers follow that pathway's proteins.

Part of: Cofactor biosyntheses

Steps in order:

Step 1. Branched-chain amino acid aminotransferase
Inputs: 2OG + L-Val
Outputs: KIV + L-Glu
Location: cytosol
Enzyme or catalyst: Homologues of aminotransferase domain containing protein (LOC_OS04G47190.1), branched-chain-amino-acid:2-oxoglutarate transaminase activity (EC 2.6.1.42)
Where:
  2OG = 2-oxoglutarate(2-)
  L-Val = L-valine zwitterion
  KIV = 3-methyl-2-oxobutanoate
  L-Glu = L-glutamate(1-)
  Homologues of aminotransferase domain containing protein (LOC_OS04G47190.1) = any of mrna05582.1-v1.0-hybrid, mrna02644.1-v1.0-hybrid, mrna02645.1-v1.0-hybrid
Follows, from another pathway: dihydroxy-acid dehydratase (in Valine biosynthesis)
Followed by: step 2

Step 2. 3-methyl-2-oxobutanoate hydroxymethyltransferase
Inputs: 5,10-methylene-THF + KIV + H2O
Outputs: 2-dehydropantoate + THF
Location: cytosol
Enzyme or catalyst: Homologues of 3-methyl-2-oxobutanoate hydroxymethyltransferase (LOC_OS01G12560.1), 3-methyl-2-oxobutanoate hydroxymethyltransferase activity (EC 2.1.2.11)
Where:
  5,10-methylene-THF = (6R)-5,10-methylenetetrahydrofolic acid
  2-dehydropantoate = 2-dehydropantoic acid
  THF = (6S)-5,6,7,8-tetrahydrofolate(2-)
  Homologues of 3-methyl-2-oxobutanoate hydroxymethyltransferase (LOC_OS01G12560.1) = any of mrna19017.1-v1.0-hybrid, mrna19016.1-v1.0-hybrid
Followed by: step 3

Step 3. 2-dehydropantoate 2-reductase
Inputs: 2-dehydropantoate + NADPH + H+
Outputs: L-pantoate + NADP+
Location: cytosol
Enzyme or catalyst: mrna21361.1-v1.0-hybrid, 2-dehydropantoate 2-reductase activity (EC 1.1.1.169)
Where:
  L-pantoate = (R)-pantoate
Followed by: step 4

Step 4. Pantoate--beta-alanine ligase
Inputs: L-pantoate + b-Ala + ATP
Outputs: PanK + PPi + AMP
Location: cytosol
Enzyme or catalyst: mrna17530.1-v1.0-hybrid, pantoate-beta-alanine ligase activity (EC 6.3.2.1)
Where:
  b-Ala = beta-alanine zwitterion
  PanK = (R)-pantothenate
Leads on, in another pathway, to: Pantothenate kinase (in Pantothenate and coenzyme A biosynthesis III)

Genes (7): mrna02644.1-v1.0-hybrid, mrna02645.1-v1.0-hybrid, mrna05582.1-v1.0-hybrid, mrna17530.1-v1.0-hybrid, mrna19016.1-v1.0-hybrid, mrna19017.1-v1.0-hybrid, mrna21361.1-v1.0-hybrid